EMBL GEMs Acinetobacter ursingii DSM 16037 CIP 107286: Reactions with no subsystem
Organism: Acinetobacter ursingii DSM 16037 CIP 107286
15 reactions and 12 genes.

1. Alcohol dehydrogenase (propanol) (ALCD3), EC 1.1.1.202
   NAD+ + 1-Propanol ⇌ H+ + NADH + Propanal  (cytosol)
   Genes: WP_004989167.1

2. Oxygen Independent coproporphyrinogen-III oxidase (CPPPGOAN2_1)
   2 S-Adenosyl-L-methionine + Coproporphyrinogen III + 2 NADPH + 2 Ferredoxin (oxidized form 4:2) → 2 CO2 + 2 5'-Deoxyadenosine + 2 H+ + 2 L-Methionine + 2 NADP+ + Protoporphyrinogen IX + 2 Ferredoxin (reduced form 4:2)  (cytosol)
   Genes: WP_004985452.1

3. Biomass reaction (Growth)
   0.000215957 10-Formyltetrahydrofolate + 0.497466 L-Alanine + 0.000215957 S-Adenosyl-L-methionine + 0.286451 L-Arginine + 0.233442 L-Asparagine + 0.233442 L-Aspartate + 52.4155 ATP + 0.00504062 Calcium + 0.00504062 Chloride + 0.000557809 CoA + 9.68419e-05 Co2+ + 0.129292 CTP + 0.000686609 Cu2+ + 0.0886878 L-Cysteine + 0.0253397 DATP + 0.0261638 DCTP + 0.0261638 DGTP + 0.0253397 DTTP + 0.000215957 FAD + 0.00650293 Fe2+ + 0.00756142 Fe3+ + 0.254849 L-Glutamine + 0.254849 L-Glutamate + 0.59329 Glycine + 0.208303 GTP + 47.0666 H2O + 0.0917461 L-Histidine + 0.281354 L-Isoleucine + 0.189029 Potassium + 0.436303 L-Leucine + 0.332324 L-Lysine + 0.148832 L-Methionine + 0.00840103 Magnesium + 0.000215957 5,10-Methylenetetrahydrofolate + 0.000669178 Mn2+ + 9.68419e-05 Menaquinol 8 + 0.00177318 NAD+ + 0.000432883 NADP+ + 0.179414 L-Phenylalanine + 0.214074 L-Proline + 0.000215957 Pyridoxal 5'-phosphate + 0.000215957 Riboflavin + 0.208977 L-Serine + 0.004201 Sulfate + 0.000215957 5,6,7,8-Tetrahydrofolate + 0.000215957 Thiamine diphosphate + 0.245675 L-Threonine + 0.0550478 L-Tryptophan + 0.133541 L-Tyrosine + 0.0968419 Undecaprenyl-diphospho-N-acetylmuramoyl-(N-acetylglucosamine)-L-ala-D-glu-meso-2,6-diaminopimeloyl-D-ala-D-ala + 0.139553 UTP + 0.409798 L-Valine + 0.000330231 Zinc → 52.2462 ADP + 52.2462 H+ + 52.242 Phosphate + 0.749462 Diphosphate  (cytosol)

4. CYSS2, EC 2.5.1.47
   O-Acetyl-L-serine + Thiosulfate → Acetate + S-Sulfo-L-cysteine  (cytosol)
   Genes: WP_004991298.1

5. 3 hydroxyacyl CoA dehydratase  3 hydroxydodecanoyl CoA (ECOAH5_2)
   (S)-3-Hydroxydodecanoyl-CoA ⇌ H2O + Trans Dodec 2 enoyl CoA  (cytosol)
   Genes: WP_004991302.1

6. NAD(P)H-flavin oxidoreductase (FLDO), EC 1.5.1.39
   Reduced FMN + NADP+ → FMN + H+ + NADPH  (cytosol)
   Genes: WP_004758972.1

7. Glutaredoxin reductase (GRXR), EC 1.8.4.2
   Glutaredoxin (oxidized) + 2 Reduced glutathione → Glutaredoxin (reduced) + Oxidized glutathione  (cytosol)
   Genes: WP_004988322.1 or WP_004992626.1

8. Glutathione peroxidase (GTHPe_1)
   Oxidized glutathione + 2 H2O ⇌ 2 Reduced glutathione + Hydrogen peroxide  (extracellular space)
   Genes: WP_004989581.1

9. 3-ketoacyl-CoA thiolase (KAT2), EC 2.3.1.9
   3-Oxohexanoyl-CoA + CoA → Acetyl-CoA + Butanoyl-CoA  (cytosol)
   Genes: WP_004989120.1 or WP_004991210.1 or WP_004991718.1

10. 3-ketoacyl-CoA thiolase (KAT3), EC 2.3.1.9
   3-Oxooctanoyl-CoA + CoA → Acetyl-CoA + Hexanoyl-CoA (n-C6:0CoA)  (cytosol)
   Genes: WP_004989120.1 or WP_004991718.1

11. 3-ketoacyl-CoA thiolase (KAT4), EC 2.3.1.9
   3-Oxodecanoyl-CoA + CoA → Acetyl-CoA + Octanoyl-CoA (n-C8:0CoA)  (cytosol)
   Genes: WP_004989120.1 or WP_004991718.1

12. 3-ketoacyl-CoA thiolase (KAT5), EC 2.3.1.9
   3-Oxododecanoyl-CoA + CoA → Acetyl-CoA + Decanoyl-CoA (n-C10:0CoA)  (cytosol)
   Genes: WP_004989120.1 or WP_004991718.1

13. 3-ketoacyl-CoA thiolase (KAT6), EC 2.3.1.9
   3-Oxotetradecanoyl-CoA + CoA → Acetyl-CoA + Dodecanoyl-CoA (n-C12:0CoA)  (cytosol)
   Genes: WP_004989120.1 or WP_004991718.1

14. 3-ketoacyl-CoA thiolase (KAT7), EC 2.3.1.9
   3-Oxohexadecanoyl-CoA + CoA → Acetyl-CoA + Tetradecanoyl-CoA (n-C14:0CoA)  (cytosol)
   Genes: WP_004989120.1 or WP_004991718.1

15. Phosphonate hydrogenase (periplasm) (PPTHpp)
   H2O + Phosphonate → H2 + Phosphate  (periplasm)
   Genes: WP_004988458.1

Genes: WP_004989167.1, WP_004985452.1, WP_004991298.1, WP_004991302.1, WP_004758972.1, WP_004988322.1, WP_004992626.1, WP_004989581.1, WP_004989120.1, WP_004991210.1, WP_004991718.1, WP_004988458.1